# Alanine, aspartate and glutamate metabolism - Trichosporon asahii var. asahii
KEGG pathway tasa00250
Organism: Trichosporon asahii var. asahii (Eukaryotes > Fungi > Basidiomycetes > Tremellomycetes)
Projected from a reference pathway through KEGG orthologs, so not all of it need apply to this organism.
Class: Metabolism > Amino acid metabolism

GABA (gamma-Aminobutyrate) shunt (module M00027, complete in this genome):
1) L-Glutamate => 4-Aminobutanoate. L-Glutamate <=> 4-Aminobutanoate + CO2 (R00261, EC 4.1.1.15). Catalysed by glutamate decarboxylase: A1Q1_00334.
2) 4-Aminobutanoate <=> Succinate semialdehyde. 4-Aminobutanoate + 2-Oxoglutarate <=> Succinate semialdehyde + L-Glutamate (R01648, EC 2.6.1.19). Catalysed by 4-aminobutyrate aminotransferase: A1Q1_04094; 4-aminobutyrate aminotransferase / (S)-3-amino-2-methylpropionate transaminase: A1Q1_08280.
3) Succinate semialdehyde => Succinate. Succinate semialdehyde + NAD+ + H2O <=> Succinate + NADH + H+ (R00713, EC 1.2.1.16). Catalysed by succinate-semialdehyde dehydrogenase / glutarate-semialdehyde dehydrogenase: A1Q1_04834, A1Q1_06920. Alternatively: Succinate semialdehyde + NADP+ + H2O <=> Succinate + NADPH + H+ (R00714, EC 1.2.1.16, 1.2.1.79). Catalysed by succinate-semialdehyde dehydrogenase / glutarate-semialdehyde dehydrogenase: A1Q1_04834, A1Q1_06920.

Further reactions:
  L-Glutamate <=> Ammonia + 2-Oxoglutarate. L-Glutamate + NAD+ + H2O <=> 2-Oxoglutarate + Ammonia + NADH + H+ (R00243, EC 1.4.1.2). Catalysed by glutamate dehydrogenase: A1Q1_08129.
  L-Glutamine + 2-Oxoglutarate => L-Glutamate. 2 L-Glutamate + NAD+ <=> L-Glutamine + 2-Oxoglutarate + NADH + H+ (R00093, EC 1.4.1.14). Catalysed by glutamate synthase (NADH): A1Q1_06977.
  L-Glutamate <=> Ammonia + 2-Oxoglutarate. L-Glutamate + NADP+ + H2O <=> 2-Oxoglutarate + Ammonia + NADPH + H+ (R00248, EC 1.4.1.4). Catalysed by glutamate dehydrogenase (NADP+): A1Q1_04576.
  L-Glutamate => L-Glutamine. ATP + L-Glutamate + Ammonia <=> ADP + Orthophosphate + L-Glutamine (R00253, EC 6.3.1.2). Catalysed by glutamine synthetase: A1Q1_01894, A1Q1_04498.
  L-Glutamine => Ammonia + L-Glutamate. L-Glutamine + H2O <=> L-Glutamate + Ammonia (R00256, EC 6.3.5.5). Catalysed by carbamoyl-phosphate synthase large subunit: A1Q1_01536; carbamoyl-phosphate synthase small subunit: A1Q1_03687.
  L-Glutamine => Carbamoyl phosphate. 2 ATP + L-Glutamine + HCO3- + H2O <=> 2 ADP + Orthophosphate + L-Glutamate + Carbamoyl phosphate (R00575, EC 6.3.5.5). Catalysed by carbamoyl-phosphate synthase large subunit: A1Q1_01536; carbamoyl-phosphate synthase small subunit: A1Q1_03687.
  2-Oxoglutaramate => 2-Oxoglutarate. 2-Oxoglutaramate + H2O <=> 2-Oxoglutarate + Ammonia (R00269, EC 3.5.1.3). Catalysed by omega-amidase: A1Q1_06194.
  L-Glutamine => D-Glucosamine 6-phosphate. L-Glutamine + D-Fructose 6-phosphate <=> L-Glutamate + D-Glucosamine 6-phosphate (R00768, EC 2.6.1.16). Catalysed by glutamine---fructose-6-phosphate transaminase (isomerizing): A1Q1_07778.
  L-Glutamine => 5-Phosphoribosylamine. 5-Phosphoribosylamine + Diphosphate + L-Glutamate <=> L-Glutamine + 5-Phospho-alpha-D-ribose 1-diphosphate + H2O (R01072, EC 2.4.2.14). Catalysed by amidophosphoribosyltransferase: A1Q1_05072.
  (S)-1-Pyrroline-5-carboxylate <=> L-Glutamate. (S)-1-Pyrroline-5-carboxylate + NAD+ + 2 H2O <=> L-Glutamate + NADH + H+ (R00707, EC 1.2.1.88). Catalysed by 1-pyrroline-5-carboxylate dehydrogenase: A1Q1_05468, A1Q1_05511.
  (S)-1-Pyrroline-5-carboxylate <=> L-Glutamate. (S)-1-Pyrroline-5-carboxylate + NADP+ + 2 H2O <=> L-Glutamate + NADPH + H+ (R00708, EC 1.2.1.88). Catalysed by 1-pyrroline-5-carboxylate dehydrogenase: A1Q1_05468, A1Q1_05511.
  L-Alanine <=> Pyruvate. L-Alanine + 2-Oxoglutarate <=> Pyruvate + L-Glutamate (R00258, EC 2.6.1.2). Catalysed by alanine transaminase: A1Q1_00973, A1Q1_07809.
  L-Alanine => Pyruvate. L-Alanine + Glyoxylate <=> Pyruvate + Glycine (R00369, EC 2.6.1.44). Catalysed by alanine-glyoxylate transaminase / serine-glyoxylate transaminase / serine-pyruvate transaminase: A1Q1_00925.
  2-Oxosuccinamate => Oxaloacetate. 2-Oxosuccinamate + H2O <=> Oxaloacetate + Ammonia (R00348, EC 3.5.1.3). Catalysed by omega-amidase: A1Q1_06194.
  L-Aspartate <=> Oxaloacetate. L-Aspartate + 2-Oxoglutarate <=> Oxaloacetate + L-Glutamate (R00355, EC 2.6.1.1). Catalysed by aspartate aminotransferase, mitochondrial: A1Q1_00298, A1Q1_02792.
  L-Aspartate <=> L-Asparagine. ATP + L-Aspartate + L-Glutamine + H2O <=> AMP + Diphosphate + L-Asparagine + L-Glutamate (R00578, EC 6.3.5.4). Catalysed by asparagine synthase (glutamine-hydrolysing): A1Q1_02573.
  L-Aspartate => N6-(1,2-Dicarboxyethyl)-AMP. GTP + IMP + L-Aspartate <=> GDP + Orthophosphate + N6-(1,2-Dicarboxyethyl)-AMP (R01135, EC 6.3.4.4). Catalysed by adenylosuccinate synthase: A1Q1_06941.
  N6-(1,2-Dicarboxyethyl)-AMP => Fumarate. N6-(1,2-Dicarboxyethyl)-AMP <=> Fumarate + AMP (R01083, EC 4.3.2.2). Catalysed by adenylosuccinate lyase: A1Q1_00831.
  L-Aspartate => N-(L-Arginino)succinate. ATP + L-Citrulline + L-Aspartate <=> AMP + Diphosphate + N-(L-Arginino)succinate (R01954, EC 6.3.4.5). Catalysed by argininosuccinate synthase: A1Q1_06006.
  N-(L-Arginino)succinate => Fumarate. N-(L-Arginino)succinate <=> Fumarate + L-Arginine (R01086, EC 4.3.2.1). Catalysed by argininosuccinate lyase: A1Q1_07061.

Compounds on the reference map, across all species:
Ammonia; Pyruvate; L-Glutamate; 2-Oxoglutarate; Oxaloacetate; L-Alanine; Succinate; L-Aspartate; L-Glutamine; Fumarate; L-Asparagine; Citrate; Carbamoyl phosphate; Succinate semialdehyde; 4-Aminobutanoate; D-Glucosamine 6-phosphate; D-Aspartate; N-Carbamoyl-L-aspartate; 2-Oxoglutaramate; N-Acetyl-L-aspartate; 2-Oxosuccinamate; 5-Phosphoribosylamine; N-(L-Arginino)succinate; N6-(1,2-Dicarboxyethyl)-AMP; (S)-1-Pyrroline-5-carboxylate; N-Acetylaspartylglutamate; beta-Citryl-L-glutamate; N-Acetylaspartylglutamylglutamate

Modules complete in this genome:
  GABA (gamma-Aminobutyrate) shunt (M00027)

Related pathways:
  Glycolysis / Gluconeogenesis; Citrate cycle (TCA cycle); Arginine biosynthesis; Purine metabolism; Pyrimidine metabolism; Glycine, serine and threonine metabolism; Monobactam biosynthesis; Lysine biosynthesis; Arginine and proline metabolism; Histidine metabolism; beta-Alanine metabolism; Cyanoamino acid metabolism; D-Amino acid metabolism; Glutathione metabolism; Amino sugar and nucleotide sugar metabolism; Pyruvate metabolism; Glyoxylate and dicarboxylate metabolism; Butanoate metabolism; Nicotinate and nicotinamide metabolism; Pantothenate and CoA biosynthesis; Porphyrin metabolism; Nitrogen metabolism
